Propanoate metabolism - Levilactobacillus zymae
KEGG pathway lzy00640
Organism: Levilactobacillus zymae (Prokaryotes > Bacteria > Bacilli > Levilactobacillus)
Projected from a reference pathway through KEGG orthologs, so not all of it need apply to this organism.
Class: Metabolism > Carbohydrate metabolism

## Reactions
Propanoyl phosphate <=> Propanoyl-CoA. Propanoyl-CoA + Orthophosphate <=> Propanoyl phosphate + CoA (R00921, EC 2.3.1.8). Catalysed by phosphate acetyltransferase: LZ3411_0723.
Enzyme N6-(dihydrolipoyl)lysine => Enzyme N6-(lipoyl)lysine. Enzyme N6-(dihydrolipoyl)lysine + NAD+ <=> Enzyme N6-(lipoyl)lysine + NADH + H+ (R07618, EC 1.8.1.4). Catalysed by dihydrolipoyl dehydrogenase: LZ3411_1009.
Propanoate <=> Propanoyl phosphate. ATP + Propanoate <=> ADP + Propanoyl phosphate (R01353, EC 2.7.2.1). Catalysed by acetate kinase: LZ3411_1530, LZ3411_2301.
2-Hydroxybutanoic acid <=> 2-Oxobutanoate. 2-Hydroxybutanoic acid + NAD+ <=> 2-Oxobutanoate + NADH + H+ (R01000, EC 1.1.1.27). Catalysed by L-lactate dehydrogenase: LZ3411_0553, LZ3411_1010, LZ3411_2423.
Hydroxyacetone => Propane-1,2-diol. Propane-1,2-diol + NAD+ <=> Hydroxyacetone + NADH + H+ (R10717, EC 1.1.1.6). Catalysed by glycerol dehydrogenase: LZ3411_2183.
(S)-Lactaldehyde <=> Methylglyoxal. (S)-Lactaldehyde + NADP+ <=> Methylglyoxal + NADPH + H+ (R02260, EC 1.1.1.283). Catalysed by methylglyoxal/glyoxal reductase: LZ3411_0437, LZ3411_2157.
(S)-Lactaldehyde <=> Methylglyoxal. (S)-Lactaldehyde + NAD+ <=> Methylglyoxal + NADH + H+ (R10715, EC 1.1.1.6). Catalysed by glycerol dehydrogenase: LZ3411_2183.
Propanal => Propane-1-ol. Propane-1-ol + NAD+ <=> Propanal + NADH + H+ (R02377, EC 1.1.1.202). Catalysed by 1,3-propanediol dehydrogenase: LZ3411_2497.
